Organism: Homo sapiens

Components:
- CHM (Rab proteins geranylgeranyltransferase component A 1, UniProt P24386)
- CHML (Rab proteins geranylgeranyltransferase component A 2, UniProt P26374)
- RABGGTA (Geranylgeranyl transferase type-2 subunit alpha, UniProt Q92696)
- RAB7B (Ras-related protein Rab-7b, UniProt Q96AH8)
- RAB17 (Ras-related protein Rab-17, UniProt Q9H0T7)
- RAB9B (Ras-related protein Rab-9B, UniProt Q9NP90)

hu.MAP: huMAP3_09401.1
Evidence: machine learning method evidence used in automatic assertion (ECO:0008004)

Complex: Predicted complex CHM-CHML-RAB17-RAB7B and others
Complex Portal accession: CPX-16586